One subsystem of AGORA2 Bacteroides coprosuis DSM 18011, a genome-scale metabolic model of Bacteroides coprosuis DSM 18011, version 2.01: 16 reactions and 17 genes.

- Citrate <-> cis-Aconitate + Water in the cytosol. aconitase (half-reaction A, Citrate hydro-lyase) (EC 4.2.1.3), encoded by BCOP_RS00410 and unknown gene.
- cis-Aconitate + Water <-> Isocitrate in the cytosol. aconitase (half-reaction B, Isocitrate hydro-lyase) (EC 4.2.1.3), encoded by BCOP_RS00410 and unknown gene.
- Isocitrate + Nicotinamide adenine dinucleotide <-> 2-Oxoglutarate + Carbon dioxide + Nicotinamide adenine dinucleotide - reduced in the cytosol. isocitrate dehydrogenase NAD (EC 1.1.1.41), no gene assigned.
- Isocitrate + Nicotinamide adenine dinucleotide phosphate <-> 2-Oxoglutarate + Carbon dioxide + Nicotinamide adenine dinucleotide phosphate - reduced in the cytosol. isocitrate dehydrogenase (NADP) (EC 1.1.1.42), no gene assigned.
- Carbon dioxide + Reduced ferredoxin + Succinyl-CoA <-> 2-Oxoglutarate + Coenzyme A + Oxidized ferredoxin + proton in the cytosol. 2-oxoglutarate synthase (rev) (EC 1.2.7.3), encoded by (BCOP_RS02195 or BCOP_RS11130) or BCOP_RS11140 or (BCOP_RS02200 or BCOP_RS11135) or BCOP_RS11125.
- Citrate + Coenzyme A + proton <-> Acetyl-CoA + Water + Oxaloacetate in the cytosol. Oxaloacetate synthase, reversible (EC 2.3.3.1, 2.3.3.3, 4.1.3.7), encoded by BCOP_RS00400.
- L-malate + Nicotinamide adenine dinucleotide <-> proton + Nicotinamide adenine dinucleotide - reduced + Oxaloacetate in the cytosol. Malate Dehydrogenase (EC 1.1.1.299, 1.1.1.37), encoded by BCOP_RS00785.
- ATP + Oxaloacetate <-> ADP + Carbon dioxide + Phosphoenolpyruvate in the cytosol. phosphoenolpyruvate carboxykinase (EC 4.1.1.49), no gene assigned.
- Flavin adenine dinucleotide reduced + Ubiquinone-8 <-> Flavin adenine dinucleotide oxidized + Ubiquinol-8 in the cytosol. succinate dehyrdogenase (EC 1.3.99.1), encoded by BCOP_RS02265 and BCOP_RS02270.
- Fumarate + Menaquinol 8 -> Menaquinone 8 + Succinate in the cytosol. fumarate reductase (EC 1.3.99.1), encoded by BCOP_RS02270 or (BCOP_RS02270 and BCOP_RS02265).
- Flavin adenine dinucleotide oxidized + Succinate <-> Flavin adenine dinucleotide reduced + Fumarate in the cytosol. succinate dehydrogenase (EC 1.3.5.2), encoded by BCOP_RS02265 and BCOP_RS02270 and unknown gene.
- 2-Demethylmenaquinol 8 + Fumarate -> 2-Demethylmenaquinone 8 + Succinate in the cytosol. fumarate reductase (EC 1.3.99.1), encoded by BCOP_RS02270 or (BCOP_RS02270 and BCOP_RS02265).
- Ubiquinone-8 + Succinate -> Fumarate + Ubiquinol-8 in the cytosol. succinate dehydrogenase (irreversible) (EC 1.3.5.2), encoded by BCOP_RS02270 or (BCOP_RS02265 and BCOP_RS02270).
- Fumarate + Ubiquinol-8 -> Ubiquinone-8 + Succinate in the cytosol. fumarate reductase (EC 1.3.99.1), no gene assigned.
- ATP + Coenzyme A + Succinate <-> ADP + hydrogenphosphate + Succinyl-CoA in the cytosol. succinyl-CoA synthetase (ADP-forming) (EC 6.2.1.5), encoded by BCOP_RS03195 and BCOP_RS03190.
- Fumarate + Water <-> L-malate in the cytosol. Fumarase (EC 4.2.1.2), encoded by (BCOP_RS03410 or BCOP_RS05900 or BCOP_RS05895) or BCOP_RS12340.

Genes: BCOP_RS00410, BCOP_RS02270, BCOP_RS02265, BCOP_RS03410, BCOP_RS05900, BCOP_RS05895, BCOP_RS12340, BCOP_RS00785, BCOP_RS00400, BCOP_RS02195, BCOP_RS11130, BCOP_RS11140, BCOP_RS02200, BCOP_RS11135, BCOP_RS11125, BCOP_RS03195, BCOP_RS03190

Subsystem: Citric acid cycle